Nucleotide Salvage Pathway in Pseudomonas jinjuensis JCM 21621
Subsystem of EMBL GEMs Pseudomonas jinjuensis JCM 21621, a genome-scale metabolic model of Pseudomonas jinjuensis JCM 21621. It holds 87 reactions and 61 genes.
The model file names no subsystems; reactions are grouped by the subsystem or pathway that their identifiers have in BiGG, VMH, KEGG or MetaCyc, so a group may be only a fragment of its pathway.

1. Adenylate kinase (ADK1), EC 2.7.4.3
   AMP + ATP <=> 2 ADP  (cytosol)
   Genes: WP_084313769.1

2. Adentylate kinase (GTP) (ADK3), EC 2.7.4.4
   AMP + GTP <=> ADP + GDP  (cytosol)

3. Adenylate cyclase (ADNCYC), EC 4.6.1.1
   ATP => CAMP + Diphosphate  (cytosol)
   Genes: WP_084310770.1 or WP_084311470.1 or WP_084314881.1

4. 3',5'-cyclic-nucleotide phosphodiesterase (PDE1), EC 3.1.4.53
   CAMP + H2O => AMP + H+  (cytosol)
   Genes: WP_084309493.1 or WP_084309986.1 or WP_084313979.1

5. ADPribose diphosphatase (ADPRDP), EC 3.6.1.13
   ADPribose + H2O => AMP + 2 H+ + Alpha-D-Ribose 5-phosphate  (cytosol)
   Genes: WP_084313001.1 or WP_084313977.1 or WP_084315103.1

6. AMP nucleosidase (AMPN), EC 3.2.2.4
   AMP + H2O => Adenine + Alpha-D-Ribose 5-phosphate  (cytosol)
   Genes: WP_084314197.1

7. Adenine phosphoribosyltransferase (ADPT), EC 2.4.2.8
   Adenine + 5-Phospho-alpha-D-ribose 1-diphosphate => AMP + Diphosphate  (cytosol)
   Genes: WP_084310259.1

8. Ap4A synthetase (AP4AS), EC 2.7.7
   2 ATP + H+ => P1,P4-Bis(5'-adenosyl) tetraphosphate + Diphosphate  (cytosol)

9. Ap4A hydrolase (AP4AH), EC 3.6.1.41
   P1,P4-Bis(5'-adenosyl) tetraphosphate + H2O => 2 ADP + 2 H+  (cytosol)
   Genes: WP_084314932.1

10. ATP amine hydrolysis (spontaneous) (ATPHs), EC 3.5.4.18
   ATP + H+ + H2O => ITP + Ammonium  (cytosol)
   Genes: none (spontaneous)

11. Adentylate kinase (ITP) (ADK4)
   AMP + ITP <=> ADP + IDP  (cytosol)

12. Nucleoside-triphosphatase (ITP) (NTP10), EC 3.6.1.5
   H2O + ITP => H+ + IDP + Phosphate  (cytosol)
   Genes: WP_084313994.1

13. Nucleoside triphosphate pyrophosphorylase (itp) (NTPP9), EC 3.6.1.8
   H2O + ITP => H+ + IMP + Diphosphate  (cytosol)
   Genes: WP_084312987.1

14. 5'-nucleotidase (IMP) (NTD11), EC 3.1.3.5
   H2O + IMP => Inosine + Phosphate  (cytosol)
   Genes: WP_084310059.1

15. Cytosine deaminase (CSND), EC 3.5.4.1
   Cytosine + H+ + H2O => Ammonium + Uracil  (cytosol)
   Genes: WP_084309902.1 or WP_084315097.1

16. Dihydrouracil dehydrogenase (NAD) (DURADx), EC 1.3.1.1
   5,6-dihydrouracil + Nicotinamide adenine dinucleotide <=> H+ + Nicotinamide adenine dinucleotide - reduced + Uracil  (cytosol)

17. Uracil phosphoribosyltransferase (UPPRT), EC 2.4.2.9
   5-Phospho-alpha-D-ribose 1-diphosphate + Uracil => Diphosphate + UMP  (cytosol)
   Genes: WP_084312955.1 or WP_084314553.1

18. 5'-nucleotidase (UMP) (NTD2), EC 3.1.3.5
   H2O + UMP => Phosphate + Uridine  (cytosol)
   Genes: WP_084310059.1 or WP_084314873.1

19. Uridine kinase  ATPUridine (URIK1), EC 2.7.1.48
   ATP + Uridine => ADP + H+ + UMP  (cytosol)

20. UMP kinase (UMPK), EC 2.7.4.4
   ATP + UMP <=> ADP + UDP  (cytosol)
   Genes: WP_084310030.1 or WP_084313037.1

21. Cytidylate kinase (CMP) (CYTK1), EC 2.7.4.25
   ATP + CMP <=> ADP + CDP  (cytosol)
   Genes: WP_084313037.1

22. Nucleoside-diphosphate kinase (ATP:CDP) (NDPK3), EC 2.7.4.6
   ATP + CDP <=> ADP + CTP  (cytosol)
   Genes: WP_084315072.1

23. Nucleoside-triphosphatase (CTP) (NTP5), EC 3.6.1.5
   CTP + H2O => CDP + H+ + Phosphate  (cytosol)
   Genes: WP_084313994.1

24. Ribonucleoside-diphosphate reductase (CDP) (RNDR3), EC 1.17.4.1
   CDP + Reduced thioredoxin => DCDP + H2O + Oxidized thioredoxin  (cytosol)
   Genes: WP_084311511.1 or WP_084313849.1 or (WP_084315449.1 and WP_084315451.1)

25. Cytidylate kinase (dCMP) (CYTK2), EC 2.7.4.25
   ATP + DCMP <=> ADP + DCDP  (cytosol)
   Genes: WP_084313037.1

26. Nucleoside-diphosphate kinase (ATP:dCDP) (NDPK7), EC 2.7.4.6
   ATP + DCDP <=> ADP + DCTP  (cytosol)
   Genes: WP_084315072.1

27. DCTP deaminase (DCTPD), EC 3.5.4.13
   DCTP + H+ + H2O => DUTP + Ammonium  (cytosol)
   Genes: WP_084313748.1

28. DUTP diphosphatase (DUTPDP), EC 3.6.1.23
   DUTP + H2O => DUMP + H+ + Diphosphate  (cytosol)
   Genes: WP_084314842.1

29. 5'-nucleotidase (dUMP) (NTD1), EC 3.1.3.89
   DUMP + H2O => Deoxyuridine + Phosphate  (cytosol)
   Genes: WP_084314873.1

30. Deoxyuridine kinase (ATP:Deoxyuridine) (DURIK1), EC 2.7.1.21
   ATP + Deoxyuridine => ADP + DUMP + H+  (cytosol)

31. Thymidylate synthase (TMDS), EC 2.1.1.45
   DUMP + 5,10-Methylenetetrahydrofolate => 7,8-Dihydrofolate + DTMP  (cytosol)
   Genes: WP_084312075.1 or WP_084313887.1

32. DTMP kinase (DTMPK), EC 2.7.4.9
   ATP + DTMP <=> ADP + DTDP  (cytosol)
   Genes: WP_084315356.1

33. Nucleoside-diphosphate kinase (ATP:dTDP) (NDPK4), EC 2.7.4.6
   ATP + DTDP <=> ADP + DTTP  (cytosol)
   Genes: WP_084315072.1

34. Nucleoside triphosphate pyrophosphorylase (dttp) (NTPP7), EC 3.6.1.19
   DTTP + H2O => DTMP + H+ + Diphosphate  (cytosol)
   Genes: WP_084309847.1

35. 5'-nucleotidase (dTMP) (NTD5), EC 3.1.3.89
   DTMP + H2O => Phosphate + Thymidine  (cytosol)
   Genes: WP_084310059.1 or WP_084314873.1

36. Thymidine phosphorylase (TMDPP), EC 2.4.2.4
   Phosphate + Thymidine <=> 2-Deoxy-D-ribose 1-phosphate + Thymine  (cytosol)

37. Purine-nucleoside phosphorylase (Deoxyinosine) (PUNP6), EC 2.4.2.4
   Deoxyinosine + Phosphate <=> 2-Deoxy-D-ribose 1-phosphate + Hypoxanthine  (cytosol)

38. Hypoxanthine dehydrogenase (HXAND), EC 1.17.1.4
   H2O + Hypoxanthine + Nicotinamide adenine dinucleotide => H+ + Nicotinamide adenine dinucleotide - reduced + Xanthine  (cytosol)
   Genes: WP_084310182.1 and WP_084310184.1

39. Xanthine dehydrogenase (XAND), EC 1.17.1.4
   H2O + Nicotinamide adenine dinucleotide + Xanthine => H+ + Nicotinamide adenine dinucleotide - reduced + Urate  (cytosol)
   Genes: WP_084310182.1 and WP_084310184.1

40. Xanthine phosphoribosyltransferase (XPPT), EC 2.4.2.8
   5-Phospho-alpha-D-ribose 1-diphosphate + Xanthine => Diphosphate + Xanthosine 5'-phosphate  (cytosol)
   Genes: WP_084314862.1

41. 5'-nucleotidase (XMP) (NTD10), EC 3.1.3.5
   H2O + Xanthosine 5'-phosphate => Phosphate + Xanthosine  (cytosol)
   Genes: WP_084310059.1

42. Hypoxanthine phosphoribosyltransferase (Hypoxanthine) (HXPRT), EC 2.4.2.8
   Hypoxanthine + 5-Phospho-alpha-D-ribose 1-diphosphate => IMP + Diphosphate  (cytosol)
   Genes: WP_084314552.1

43. Nucleoside-diphosphate kinase (ATP:dUDP) (NDPK6), EC 2.7.4.6
   ATP + DUDP <=> ADP + DUTP  (cytosol)
   Genes: WP_084315072.1

44. Nucleoside triphosphate pyrophosphorylase (dctp) (NTPP3), EC 3.6.1.65
   DCTP + H2O => DCMP + H+ + Diphosphate  (cytosol)
   Genes: WP_084309847.1 or WP_084311923.1

45. 5'-nucleotidase (dCMP) (NTD3), EC 3.1.3.89
   DCMP + H2O => Deoxycytidine + Phosphate  (cytosol)
   Genes: WP_084310059.1

46. Nucleoside triphosphate pyrophosphorylase (ctp) (NTPP4), EC 3.6.1.8
   CTP + H2O => CMP + H+ + Diphosphate  (cytosol)
   Genes: WP_084309847.1 or WP_084311923.1

47. Ribonucleoside triphosphate reductase  CTP (RNTR3), EC 1.17.4.2
   CTP + Reduced thioredoxin => DCTP + H2O + Oxidized thioredoxin  (cytosol)
   Genes: WP_084311733.1

48. Diguanylate cyclase (DGUNC)
   2 GTP => 2 Diphosphate + Cyclic diguanosine monophosphate  (cytosol)
   Genes: WP_084309439.1 or WP_084309450.1 or WP_084309568.1 or WP_084309900.1 or WP_084311466.1 or WP_084312239.1 or WP_084313440.1 or WP_084313511.1 or WP_084314214.1 or WP_084314549.1 or WP_084314595.1 or WP_084315527.1 or WP_090416132.1

49. GTP amine hydrolysis (spontaneous) (GTPHs)
   GTP + H+ + H2O => Ammonium + XTP  (cytosol)
   Genes: none (spontaneous)

50. Nucleoside triphosphate pyrophosphorylase (xtp) (NTPP11), EC 3.6.1.66
   H2O + XTP => H+ + Diphosphate + Xanthosine 5'-phosphate  (cytosol)
   Genes: WP_084312987.1

51. Guanylate cyclase (GUACYC), EC 4.6.1.2
   GTP => 3',5'-Cyclic GMP + Diphosphate  (cytosol)
   Genes: WP_084310770.1 or WP_084311470.1

52. 3',5'-cyclic-nucleotide phosphodiesterase (PDE4), EC 3.1.4.35
   3',5'-Cyclic GMP + H2O => GMP + H+  (cytosol)
   Genes: WP_084309493.1 or WP_084313979.1

53. Guanylate kinase (GMP:ATP) (GK1), EC 2.7.4.8
   ATP + GMP <=> ADP + GDP  (cytosol)
   Genes: WP_084314832.1

54. 5'-nucleotidase (GMP) (NTD9), EC 3.1.3.5
   GMP + H2O => Guanosine + Phosphate  (cytosol)
   Genes: WP_084310059.1

55. Guanosine kinase (GSNK), EC 2.7.1.73
   ATP + Guanosine => ADP + GMP + H+  (cytosol)

56. Guanine deaminase (GUAD), EC 3.5.4.3
   Guanine + H+ + H2O => Ammonium + Xanthine  (cytosol)
   Genes: WP_084310180.1 or WP_084310188.1

57. Guanine phosphoribosyltransferase (GUAPRT), EC 2.4.2.8
   Guanine + 5-Phospho-alpha-D-ribose 1-diphosphate => GMP + Diphosphate  (cytosol)
   Genes: WP_084314552.1

58. Linear diguanylate phosphodiesterase (LDGUNPD)
   H2O + 5-Phosphoguanylyl(3->5)guanosine => 2 GMP + H+  (cytosol)

59. Nucleoside-diphosphate kinase (ATP:GDP) (NDPK1), EC 2.7.4.6
   ATP + GDP <=> ADP + GTP  (cytosol)
   Genes: WP_084315072.1

60. Nucleoside-diphosphate kinase (ATP:UDP) (NDPK2), EC 2.7.4.6
   ATP + UDP <=> ADP + UTP  (cytosol)
   Genes: WP_084315072.1

61. Nucleoside triphosphate pyrophosphorylase (utp) (NTPP8), EC 3.6.1.8
   H2O + UTP => H+ + Diphosphate + UMP  (cytosol)
   Genes: WP_084309847.1

62. Ribonucleoside triphosphate reductase  UTP (RNTR4), EC 1.17.4.2
   Reduced thioredoxin + UTP => DUTP + H2O + Oxidized thioredoxin  (cytosol)
   Genes: WP_084311733.1

63. Ribonucleoside-triphosphate reductase (UTP) (flavodoxin) (RNTR4c)
   UTP + Flavodoxin (reduced) - obsolete => DUTP + H2O + Flavodoxin (oxidized) - obsolete  (cytosol)

64. Nicotinate-nucleotide adenylyltransferase (NNATr), EC 2.7.7.18
   ATP + H+ + Nicotinate D-ribonucleotide <=> Deamino-NAD+ + Diphosphate  (cytosol)
   Genes: WP_084314246.1

65. 5'-nucleotidase (CMP) (NTD4), EC 3.1.3.91
   CMP + H2O => Cytidine + Phosphate  (cytosol)
   Genes: WP_084310059.1

66. ATP:cytidine 5'-phosphotransferase (CYTDK1), EC 2.7.1.48
   ATP + Cytidine => ADP + CMP + H+  (cytosol)

67. 5'-nucleotidase (AMP) (NTD7), EC 3.1.3.5
   AMP + H2O => Adenosine + Phosphate  (cytosol)
   Genes: WP_084310059.1

68. Adenosine deaminase (ADA), EC 3.5.4.4
   Adenosine + H+ + H2O => Inosine + Ammonium  (cytosol)
   Genes: WP_084311561.1

69. Adenosine kinase (ADNK1), EC 2.7.1.74
   Adenosine + ATP => ADP + AMP + H+  (cytosol)

70. Nucleoside-triphosphatase (GTP) (NTP3), EC 3.6.5.6
   GTP + H2O => GDP + H+ + Phosphate  (cytosol)
   Genes: WP_084313994.1

71. Nucleoside triphosphate pyrophosphorylase (gtp) (NTPP2), EC 3.6.1.8
   GTP + H2O => GMP + H+ + Diphosphate  (cytosol)
   Genes: WP_084309447.1 or WP_084309847.1

72. Nucleoside triphosphate pyrophosphorylase (atp) (NTPP6), EC 3.6.1.8
   ATP + H2O => AMP + H+ + Diphosphate  (cytosol)
   Genes: WP_084309847.1

73. Ribonucleoside-diphosphate reductase (ADP) (RNDR1), EC 1.17.4.1
   ADP + Reduced thioredoxin => DADP + H2O + Oxidized thioredoxin  (cytosol)
   Genes: WP_084311511.1 or WP_084313849.1 or (WP_084315449.1 and WP_084315451.1)

74. Deoxyadenylate kinase (DADK), EC 2.7.4.3
   ATP + DAMP <=> ADP + DADP  (cytosol)
   Genes: WP_084313769.1 or WP_084314936.1

75. Nucleoside-diphosphate kinase (ATP:dADP) (NDPK8), EC 2.7.4.6
   ATP + DADP <=> ADP + DATP  (cytosol)
   Genes: WP_084315072.1

76. Nucleoside triphosphate pyrophosphorylase (datp) (NTPP5), EC 3.6.1.19
   DATP + H2O => DAMP + H+ + Diphosphate  (cytosol)
   Genes: WP_084309847.1

77. 5'-nucleotidase (dAMP) (NTD6), EC 3.1.3.89
   DAMP + H2O => Deoxyadenosine + Phosphate  (cytosol)
   Genes: WP_084310059.1

78. Deoxyadenosine deaminase (DADA), EC 3.5.4.4
   Deoxyadenosine + H+ + H2O => Deoxyinosine + Ammonium  (cytosol)
   Genes: WP_084311561.1

79. Ribonucleoside-diphosphate reductase (GDP) (RNDR2), EC 1.17.4.1
   GDP + Reduced thioredoxin => DGDP + H2O + Oxidized thioredoxin  (cytosol)
   Genes: WP_084311511.1 or WP_084313849.1 or (WP_084315449.1 and WP_084315451.1)

80. Deoxyguanylate kinase (dGMP:ATP) (DGK1), EC 2.7.4.8
   ATP + DGMP <=> ADP + DGDP  (cytosol)
   Genes: WP_084314832.1

81. Nucleoside-diphosphate kinase (ATP:dGDP) (NDPK5), EC 2.7.4.6
   ATP + DGDP <=> ADP + DGTP  (cytosol)
   Genes: WP_084315072.1

82. Nucleoside triphosphate pyrophosphorylase (dgtp) (NTPP1), EC 3.6.1.19
   DGTP + H2O => DGMP + H+ + Diphosphate  (cytosol)
   Genes: WP_084309447.1 or WP_084309847.1

83. 5'-nucleotidase (dGMP) (NTD8), EC 3.1.3.89
   DGMP + H2O => Deoxyguanosine + Phosphate  (cytosol)
   Genes: WP_084310059.1

84. Nucleoside triphosphate tripolyhydrolase (NTPTP1), EC 3.1.5.1
   DGTP + H2O => Deoxyguanosine + Inorganic triphosphate  (cytosol)
   Genes: WP_084309985.1

85. Ribonucleoside-diphosphate reductase (UDP) (RNDR4), EC 1.17.4.1
   Reduced thioredoxin + UDP => DUDP + H2O + Oxidized thioredoxin  (cytosol)
   Genes: WP_084311511.1 or WP_084313849.1 or (WP_084315449.1 and WP_084315451.1)

86. Ribonucleoside triphosphate reductase  ATP (RNTR1), EC 1.17.4.2
   ATP + Reduced thioredoxin => DATP + H2O + Oxidized thioredoxin  (cytosol)
   Genes: WP_084311733.1

87. Ribonucleoside triphosphate reductase  GTP (RNTR2), EC 1.17.4.2
   GTP + Reduced thioredoxin => DGTP + H2O + Oxidized thioredoxin  (cytosol)
   Genes: WP_084311733.1

Genes: WP_084311561.1, WP_084313769.1, WP_084310770.1, WP_084311470.1, WP_084314881.1, WP_084313001.1, WP_084313977.1, WP_084315103.1, WP_084310259.1, WP_084314197.1, WP_084314932.1, WP_084309902.1, WP_084315097.1, WP_084313037.1, WP_084314936.1, WP_084313748.1, WP_084314832.1, WP_084309439.1, WP_084309450.1, WP_084309568.1, WP_084309900.1, WP_084311466.1, WP_084312239.1, WP_084313440.1, WP_084313511.1, WP_084314214.1, WP_084314549.1, WP_084314595.1, WP_084315527.1, WP_090416132.1, WP_084315356.1, WP_084314842.1, WP_084310180.1, WP_084310188.1, WP_084314552.1, WP_084310182.1, WP_084310184.1, WP_084315072.1, WP_084314246.1, WP_084314873.1, WP_084310059.1, WP_084313994.1, WP_084309447.1, WP_084309847.1, WP_084312987.1, WP_084311923.1, WP_084309985.1, WP_084309493.1, WP_084309986.1, WP_084313979.1, WP_084311511.1, WP_084313849.1, WP_084315449.1, WP_084315451.1, WP_084311733.1, WP_084312075.1, WP_084313887.1, WP_084310030.1, WP_084312955.1, WP_084314553.1, WP_084314862.1